Organism: Meinhardsimonia xiamenensis. Proteins placed by automatic annotation (unreviewed entries).

Sub-pathway: (S)-malate from isocitrate
Step 2 of 2: malate synthase (EC 2.3.3.9). Genes: glcB (SAMN05216257_105104, A0A1G9FAD8)
  glyoxylate + acetyl-CoA + H2O = (S)-malate + CoA + H(+) [RHEA:18181]

Pathway: glyoxylate cycle (carbohydrate metabolism) in Meinhardsimonia xiamenensis.
